Organism: Marchantia polymorpha
Source: MapMan bin assignment (PLAZA 5.0)

Component (1):
Mapoly0005s0051

Component (1):
Mapoly0001s0392

MapMan bin: RNA processing > RNA 5'-end capping > CBP80-CBP20 mRNA Cap-Binding complex (CBC)
Identifier: 16.1.3
Parent bin: RNA processing > RNA 5'-end capping
Child terms with annotated genes: RNA processing > RNA 5'-end capping > CBP80-CBP20 mRNA Cap-Binding complex (CBC) > component CBP80 (1); RNA processing > RNA 5'-end capping > CBP80-CBP20 mRNA Cap-Binding complex (CBC) > component CBP20 (1)
